Pathway: Fluorobenzoate degradation - Sulfolobus sp. E11-6
KEGG pathway sulo00364
Organism: Sulfolobus sp. E11-6 (Prokaryotes > Archaea > Thermoproteota > Sulfolobus)
Derived from the reference map by orthology, which does not show that the pathway is active here.
Class: Metabolism > Xenobiotics biodegradation and metabolism

[Reactions]
2-Bromomaleylacetate => 2-Maleylacetate. 2-Bromomaleylacetate + NADH + H+ <=> 2-Maleylacetate + NAD+ + Bromide (R07781, EC 1.3.1.32). Catalysed by maleylacetate reductase: GFS33_08260, GFS33_10005.
2-Fluorobenzoate => 2-Fluorocyclohexadiene-cis,cis-1,2-diol-1-carboxylate. 2-Fluorobenzoate + NADH + H+ + Oxygen <=> 2-Fluorocyclohexadiene-cis,cis-1,2-diol-1-carboxylate + NAD+ (R08100, EC 1.14.12.10). Catalysed by benzoate/toluate 1,2-dioxygenase subunit alpha: GFS33_09955, GFS33_10010; benzoate/toluate 1,2-dioxygenase subunit beta: GFS33_09970.
2-Fluorobenzoate => 6-Fluorocyclohexadiene-cis,cis-1,2-diol-1-carboxylate. 2-Fluorobenzoate + NADH + H+ + Oxygen <=> 6-Fluorocyclohexadiene-cis,cis-1,2-diol-1-carboxylate + NAD+ (R08101, EC 1.14.12.10). Catalysed by benzoate/toluate 1,2-dioxygenase subunit alpha: GFS33_09955, GFS33_10010; benzoate/toluate 1,2-dioxygenase subunit beta: GFS33_09970.
5-Fluoromuconolactone => 2-Maleylacetate. 5-Fluoromuconolactone + H2O <=> 2-Maleylacetate + Hydrofluoric acid (R08120, EC 3.1.1.45). Catalysed by carboxymethylenebutenolidase: GFS33_11330.
4-Fluoromuconolactone => 2-Maleylacetate. 4-Fluoromuconolactone + H2O <=> 2-Maleylacetate + Hydrofluoric acid (R08121, EC 3.1.1.45). Catalysed by carboxymethylenebutenolidase: GFS33_11330.
3-Fluorobenzoate => 3-Fluorocyclohexadiene-cis,cis-1,2-diol-1-carboxylate. 3-Fluorobenzoate + NADH + Oxygen + H+ <=> 3-Fluorocyclohexadiene-cis,cis-1,2-diol-1-carboxylate + NAD+ (R08108, EC 1.14.12.10). Catalysed by benzoate/toluate 1,2-dioxygenase subunit alpha: GFS33_09955, GFS33_10010; benzoate/toluate 1,2-dioxygenase subunit beta: GFS33_09970.
3-Fluorobenzoate => 5-Fluorocyclohexadiene-cis,cis-1,2-diol-1-carboxylate. 3-Fluorobenzoate + NADH + H+ + Oxygen <=> 5-Fluorocyclohexadiene-cis,cis-1,2-diol-1-carboxylate + NAD+ (R08109, EC 1.14.12.10). Catalysed by benzoate/toluate 1,2-dioxygenase subunit alpha: GFS33_09955, GFS33_10010; benzoate/toluate 1,2-dioxygenase subunit beta: GFS33_09970.
4-Fluorobenzoate => 4-Fluorocyclohexadiene-cis,cis-1,2-diol-1-carboxylate. 4-Fluorobenzoate + NADH + H+ + Oxygen <=> 4-Fluorocyclohexadiene-cis,cis-1,2-diol-1-carboxylate + NAD+ (R08110, EC 1.14.12.10). Catalysed by benzoate/toluate 1,2-dioxygenase subunit alpha: GFS33_09955, GFS33_10010; benzoate/toluate 1,2-dioxygenase subunit beta: GFS33_09970.
